MapMan bin: Carbohydrate metabolism > oxidative pentose phosphate pathway > non-oxidative phase > ribose 5-phosphate isomerase
Species: Allium sativum
Database: MapMan bin assignment (PLAZA 5.0)
Identifier: 3.9.2.1
Parent bin: Carbohydrate metabolism > oxidative pentose phosphate pathway > non-oxidative phase

Genes assigned to this bin (3):
- Asa3G01062
- Asa4G01451
- Asa4G03100
